Vesicle trafficking > post-Golgi trafficking > clathrin coated vesicle (CCV) machinery > AP-4 vacuole cargo adaptor complex > small subunit sigma (AP4S)
Capsicum annuum, MapMan bin assignment (PLAZA 5.0)

Identifier: 22.3.1.5.4
Parent bin: Vesicle trafficking > post-Golgi trafficking > clathrin coated vesicle (CCV) machinery > AP-4 vacuole cargo adaptor complex

Genes assigned to this bin (1):
- CAN.G1058.10
